FMN biosynthesis in Nocardiopsis mwathae

Class: Cofactor biosynthesis. Proteins placed by automatic annotation (unreviewed entries).

Sub-pathway: FMN from riboflavin (ATP route)
Step 1 of 1: riboflavin kinase (EC 2.7.1.26); FAD synthase (EC 2.7.7.2). Genes: HNR23_002963 (A0A7W9YIS6)
  riboflavin + ATP = FMN + ADP + H(+) [RHEA:14357]
  FMN + ATP + H(+) = FAD + diphosphate [RHEA:17237]
